# Cell wall organisation > sporopollenin > exine wall formation > primexine deposition factor (NPU)

Organism: Populus trichocarpa
Source: MapMan bin assignment (PLAZA 5.0)

Genes assigned to this bin (1):
- LOC7466251 (uncharacterized LOC7466251)

Identifier: 21.8.3.3
Parent bin: Cell wall organisation > sporopollenin > exine wall formation
